AMP biosynthesis via de novo pathway in Neotoma lepida

Class: Purine metabolism. Proteins placed by automatic annotation (unreviewed entries).

Sub-pathway: AMP from IMP
Step 1 of 2: adenylosuccinate synthase (EC 6.3.4.4). Genes: A6R68_05788 (A0A1A6GIZ0), A6R68_15361 (A0A1A6H8B6)
  IMP + L-aspartate + GTP = N(6)-(1,2-dicarboxyethyl)-AMP + GDP + phosphate + 2 H(+) [RHEA:15753]
Step 2 of 2: adenylosuccinate lyase (EC 4.3.2.2). Genes: A6R68_18593 (A0A1A6HL53)
  N(6)-(1,2-dicarboxyethyl)-AMP = fumarate + AMP [RHEA:16853]
  (2S)-2-[5-amino-1-(5-phospho-beta-D-ribosyl)imidazole-4-carboxamido]succinate = 5-amino-1-(5-phospho-beta-D-ribosyl)imidazole-4-carboxamide + fumarate [RHEA:23920]
